Organism: Parahaliea maris. Proteins placed by automatic annotation (unreviewed entries).

Member: dTDP-4-dehydrorhamnose 3,5-epimerase (EC 5.1.3.13). Genes: rfbC (FV139_09240, A0A5C9A1L7), rfbC (FV139_04255, A0A5C9A9P7)
  dTDP-4-dehydro-6-deoxy-alpha-D-glucose = dTDP-4-dehydro-beta-L-rhamnose [RHEA:16969]
Member: dTDP-4-dehydrorhamnose reductase (EC 1.1.1.133). Genes: FV139_19260 (A0A5C8ZQ66), rfbD (FV139_08410, A0A5C8ZYK7)
  dTDP-beta-L-rhamnose + NADP(+) = dTDP-4-dehydro-beta-L-rhamnose + NADPH + H(+) [RHEA:21796]

Pathway: dTDP-L-rhamnose biosynthesis (carbohydrate biosynthesis) in Parahaliea maris.
